1,6-anhydro-N-acetylmuramate degradation in Duganella vulcania

Class: Amino-sugar metabolism. Proteins placed by automatic annotation (unreviewed entries).

Member: anhydro-N-acetylmuramic acid kinase (EC 2.7.1.170). Genes: anmK (GTP81_00605, A0A845HC79)
  1,6-anhydro-N-acetyl-beta-muramate + ATP + H2O = N-acetyl-D-muramate 6-phosphate + ADP + H(+) [RHEA:24952]
Member: N-acetylmuramic acid 6-phosphate etherase (EC 4.2.1.126). Genes: murQ (GTP81_12665, A0A845HGW8), murQ (GTP81_08820, A0A845HHI6)
  N-acetyl-D-muramate 6-phosphate + H2O = N-acetyl-D-glucosamine 6-phosphate + (R)-lactate [RHEA:26410]
